External stimuli response > symbiont > symbiosis signalling pathway > LysM receptor kinase (NFR1/LYK3)
Allium sativum, MapMan bin assignment (PLAZA 5.0)

Identifier: 26.10.1.1
Parent bin: External stimuli response > symbiont > symbiosis signalling pathway

Genes assigned to this bin (2):
- Asa5G04821
- Asa5G04820
